# Carbohydrate metabolism > starch metabolism > granule initiation

Organism: Chara braunii
Source: MapMan bin assignment (PLAZA 5.0)

Carbohydrate metabolism > starch metabolism > granule initiation > initiation factor (PTST2) (1):
CBR_g23347

Carbohydrate metabolism > starch metabolism > granule initiation > initiation factor (MRC/PII1) (1):
CBR_g53711

Identifier: 3.2.1
Parent bin: Carbohydrate metabolism > starch metabolism
Child terms with annotated genes: Carbohydrate metabolism > starch metabolism > granule initiation > initiation factor (PTST2) (1); Carbohydrate metabolism > starch metabolism > granule initiation > initiation factor (MRC/PII1) (1)
